One subsystem of EMBL GEMs Caldisalinibacter kiritimatiensis L21 TH D2, a genome-scale metabolic model of Caldisalinibacter kiritimatiensis L21 TH D2: 58 reactions and 68 genes.
The model file names no subsystems; reactions are grouped by the subsystem or pathway that their identifiers have in BiGG, VMH, KEGG or MetaCyc, so a group may be only a fragment of its pathway.

1. 2  hydroxymethyl phenol transport inout via proton symport
   H+ [extracellular space] + 2 Hydroxymethyl phenol [extracellular space] <=> H+ [cytosol] + 2 Hydroxymethyl phenol [cytosol]

2. 2 Phosphoglycolate transport inout via proton symport
   H+ [extracellular space] + 2-Phosphoglycolate [extracellular space] <=> 2-Phosphoglycolate [cytosol] + H+ [cytosol]

3. 5 Methylthio D ribose transport inout via proton symport
   5-Methylthio-D-ribose [extracellular space] + H+ [extracellular space] <=> 5-Methylthio-D-ribose [cytosol] + H+ [cytosol]

4. 6 Phospho D gluconate transport inout via proton symport
   H+ [extracellular space] + 6-Phospho-D-gluconate [extracellular space] <=> 6-Phospho-D-gluconate [cytosol] + H+ [cytosol]

5. Arbutin transport via PEPPyr PTS
   Phosphoenolpyruvate [cytosol] + Arbutin [extracellular space] => Arbutin 6-phosphate [cytosol] + Pyruvate [cytosol]

6. L aspartate reversible transport via proton symport
   L-Aspartate [extracellular space] + H+ [extracellular space] <=> L-Aspartate [cytosol] + H+ [cytosol]
   Genes: WP_006315446.1

7. Calcium efflux  via ABC system, EC 3.6.3, 3.6.3.8
   ATP [cytosol] + Calcium [cytosol] + H2O [cytosol] => ADP [cytosol] + H+ [cytosol] + Phosphate [cytosol] + Calcium [extracellular space]
   Genes: WP_006316698.1

8. Cadmium transport out via ABC system, EC 3.6.3.46
   ATP [cytosol] + Cadmium [cytosol] + H2O [cytosol] => ADP [cytosol] + H+ [cytosol] + Phosphate [cytosol] + Cadmium [extracellular space]
   Genes: WP_006316485.1

9. Cellobiose transport via PEP:Pyr PTS
   Phosphoenolpyruvate [cytosol] + Cellobiose [extracellular space] => Pyruvate [periplasm] + 6pgg c [cytosol]
   Genes: WP_006314688.1

10. Citrate transport in via Ni complex
   Citrate [extracellular space] + H+ [extracellular space] + Nickel [extracellular space] => Citrate [cytosol] + H+ [cytosol] + Nickel [cytosol]

11. Cobalt transport via ABC system
   ATP [cytosol] + H2O [cytosol] + Co2+ [extracellular space] => ADP [cytosol] + Co2+ [cytosol] + H+ [cytosol] + Phosphate [cytosol]
   Genes: WP_006310565.1 and WP_006310566.1 and WP_006310567.1

12. Copper export via ATPase, EC 3.6.3.4
   ATP [cytosol] + Cu2+ [cytosol] + H2O [cytosol] => ADP [cytosol] + H+ [cytosol] + Phosphate [cytosol] + Cu2+ [extracellular space]
   Genes: WP_006316933.1

13. Cytidine transport in via proton symport
   Cytidine [extracellular space] + H+ [extracellular space] => Cytidine [cytosol] + H+ [cytosol]
   Genes: WP_006315628.1

14. Dodecanoate transport via proton symport
   Dodecanoate (n-C12:0) [periplasm] + H+ [periplasm] => Dodecanoate (n-C12:0) [cytosol] + H+ [cytosol]

15. Dipeptide transport via ABC system  cgly
   ATP [cytosol] + H2O [cytosol] + Cys-Gly [extracellular space] => ADP [cytosol] + Cys-Gly [cytosol] + H+ [cytosol] + Phosphate [cytosol]
   Genes: WP_006313220.1 and WP_006313225.1 and WP_006313226.1 and WP_081627931.1

16. Iron (II) transport via ABC system
   ATP [cytosol] + H2O [cytosol] + Fe2+ [extracellular space] => ADP [cytosol] + Fe2+ [cytosol] + H+ [cytosol] + Phosphate [cytosol]
   Genes: WP_006305371.1 or WP_006310611.1 or WP_081627949.1 or (WP_006305371.1 and WP_006314462.1) or (WP_006314462.1 and WP_081627949.1)

17. D-fructose transport via PEP:Pyr PTS
   Phosphoenolpyruvate [cytosol] + D-Fructose [extracellular space] => D-Fructose 1-phosphate [cytosol] + Pyruvate [cytosol]
   Genes: WP_006312396.1 or (WP_006307811.1 and WP_006316460.1) or (WP_006311214.1 and WP_006312397.1 and WP_006316458.1)

18. D-glucosamine transport via PEP:Pyr PTS
   Phosphoenolpyruvate [cytosol] + D-Glucosamine [extracellular space] => D-Glucosamine 6-phosphate [cytosol] + Pyruvate [cytosol]
   Genes: WP_006307884.1 and WP_006311214.1 and WP_006316458.1

19. D gluconate transport via proton symport
   H+ [extracellular space] + D Gluconate [extracellular space] => H+ [cytosol] + D Gluconate [cytosol]
   Genes: WP_006305862.1

20. D-gluconate transport via proton symport, reversible
   D-Gluconate [extracellular space] + H+ [extracellular space] <=> D-Gluconate [cytosol] + H+ [cytosol]
   Genes: WP_006305862.1

21. D-glucose transport via PEP:Pyr PTS
   Phosphoenolpyruvate [cytosol] + D-Glucose [extracellular space] => D-Glucose 6-phosphate [cytosol] + Pyruvate [cytosol]
   Genes: WP_006307884.1 and WP_006311214.1 and WP_006316458.1

22. L-glutamate transport via ABC system, EC 3.6.3.21
   ATP [cytosol] + H2O [cytosol] + L-Glutamate [extracellular space] => ADP [cytosol] + L-Glutamate [cytosol] + H+ [cytosol] + Phosphate [cytosol]
   Genes: WP_006308444.1 and WP_006308446.1

23. L glutamate transport via proton symport  reversible
   L-Glutamate [extracellular space] + H+ [extracellular space] <=> L-Glutamate [cytosol] + H+ [cytosol]
   Genes: WP_006315446.1 or WP_052002629.1

24. Na+/glutamate symport
   L-Glutamate [extracellular space] + Sodium [extracellular space] => L-Glutamate [cytosol] + Sodium [cytosol]
   Genes: WP_006315446.1

25. Glycine betaine transport via ABC system
   ATP [cytosol] + H2O [cytosol] + Glycine betaine [extracellular space] => ADP [cytosol] + Glycine betaine [cytosol] + H+ [cytosol] + Phosphate [cytosol]
   Genes: (WP_006314543.1 and WP_006317035.1) or (WP_006309190.1 and WP_006309191.1 and WP_006309192.1)

26. Glycine betaine transport via proton symport, reversible
   Glycine betaine [extracellular space] + H+ [extracellular space] <=> Glycine betaine [cytosol] + H+ [cytosol]
   Genes: WP_006310028.1

27. Sn-Glycerol 3-phosphate transport via ABC system, EC 3.6.3.20
   ATP [cytosol] + H2O [cytosol] + Glycerol 3-phosphate [extracellular space] => ADP [cytosol] + Glycerol 3-phosphate [cytosol] + H+ [cytosol] + Phosphate [cytosol]
   Genes: WP_006305931.1 and WP_006305933.1 and WP_006309203.1

28. Hexadecanoate transport via proton symport
   H+ [periplasm] + Hexadecanoate (n-C16:0) [periplasm] => H+ [cytosol] + Hexadecanoate (n-C16:0) [cytosol]
   Genes: WP_034428872.1

29. L-histidine transport via ABC system, EC 3.6.3.21
   ATP [cytosol] + H2O [cytosol] + L-Histidine [extracellular space] => ADP [cytosol] + H+ [cytosol] + L-Histidine [cytosol] + Phosphate [cytosol]

30. Hydroquinone transport inout via proton symport
   H+ [extracellular space] + Hydroquinone [extracellular space] <=> H+ [cytosol] + Hydroquinone [cytosol]

31. Potassium transport via uniport (facilitated diffusion)
   Potassium [extracellular space] => Potassium [cytosol]
   Genes: WP_034428992.1

32. Lactose transport via PEP:Pyr PTS
   Phosphoenolpyruvate [cytosol] + Lactose [extracellular space] => Pyruvate [cytosol] + Lactose-6-phosphate [cytosol]

33. Malate HNa lactate antiporter
   L-Lactate [cytosol] + Sodium [cytosol] + 2 H+ [extracellular space] + L-Malate [extracellular space] => 2 H+ [cytosol] + L-Malate [cytosol] + L-Lactate [extracellular space] + Sodium [extracellular space]
   Genes: WP_006307019.1

34. Maltose transport via ABC system, EC 3.6.3.19
   ATP [cytosol] + H2O [cytosol] + Maltose [extracellular space] => ADP [cytosol] + H+ [cytosol] + Maltose [cytosol] + Phosphate [cytosol]
   Genes: WP_006311573.1 and WP_006311574.1 and WP_006311575.1

35. Maltose transport via PEP:Pyr PTS
   Phosphoenolpyruvate [cytosol] + Maltose [extracellular space] => Maltose 6'-phosphate [cytosol] + Pyruvate [cytosol]
   Genes: WP_006309232.1 and WP_006311214.1 and WP_006316458.1

36. D-mannose transport via PEP:Pyr PTS
   Phosphoenolpyruvate [cytosol] + D-Mannose [extracellular space] => D-Mannose 6-phosphate [cytosol] + Pyruvate [cytosol]
   Genes: WP_006307811.1 or (WP_006307811.1 and WP_006311214.1 and WP_006316458.1)

37. Magnesium transport via ABC system, EC 3.6.3.2
   ATP [cytosol] + H2O [cytosol] + Magnesium [extracellular space] => ADP [cytosol] + H+ [cytosol] + Magnesium [cytosol] + Phosphate [cytosol]
   Genes: WP_006307033.1

38. Manganese transport via ABC system, EC 3.6.3.35
   ATP [cytosol] + H2O [cytosol] + Mn2+ [extracellular space] => ADP [cytosol] + H+ [cytosol] + Mn2+ [cytosol] + Phosphate [cytosol]
   Genes: WP_006307887.1 and WP_006307888.1 and WP_006307890.1

39. Nitrite transport out via proton antiport
   Nitrite [cytosol] + H+ [extracellular space] => H+ [cytosol] + Nitrite [extracellular space]
   Genes: WP_006315401.1

40. Octadecanoate transport via proton symport
   H+ [periplasm] + Octadecanoate (n-C18:0) [periplasm] => H+ [cytosol] + Octadecanoate (n-C18:0) [cytosol]

41. Octadecenoate transport via proton symport
   H+ [periplasm] + Octadecenoate (n-C18:1) [periplasm] => H+ [cytosol] + Octadecenoate (n-C18:1) [cytosol]

42. PACt2r
   H+ [extracellular space] + Phenylacetic acid [extracellular space] <=> H+ [cytosol] + Phenylacetic acid [cytosol]

43. L phenylalanine reversible transport via proton symport
   H+ [extracellular space] + L-Phenylalanine [extracellular space] <=> H+ [cytosol] + L-Phenylalanine [cytosol]

44. Phosphate transport via ABC system, EC 3.6.3.27
   ATP [cytosol] + H2O [cytosol] + Phosphate [extracellular space] => ADP [cytosol] + H+ [cytosol] + 2 Phosphate [cytosol]
   Genes: WP_006308090.1 or (WP_006308090.1 and WP_006308091.1 and WP_006308093.1 and WP_034429096.1)

45. Phosphate transport in/out via three Na+ symporter
   3 Sodium [extracellular space] + Phosphate [extracellular space] => 3 Sodium [cytosol] + Phosphate [cytosol]
   Genes: WP_006307310.1

46. L-proline transport via ABC system
   ATP [cytosol] + H2O [cytosol] + L-Proline [extracellular space] => ADP [cytosol] + H+ [cytosol] + Phosphate [cytosol] + L-Proline [cytosol]
   Genes: (WP_006314543.1 and WP_006317035.1) or (WP_006309190.1 and WP_006309191.1 and WP_006309192.1)

47. D-ribose transport via ABC system, EC 3.6.3.17
   ATP [cytosol] + H2O [cytosol] + D-Ribose [extracellular space] => ADP [cytosol] + H+ [cytosol] + Phosphate [cytosol] + D-Ribose [cytosol]
   Genes: WP_006306227.1 and WP_006306228.1 and WP_006306229.1 and WP_006306230.1

48. Riboflavin transport in via proton symport
   H+ [extracellular space] + Riboflavin [extracellular space] => H+ [cytosol] + Riboflavin [cytosol]
   Genes: WP_006313494.1

49. Ferredoxin:NAD oxidoreductase ( 2 protons traslocation)
   3 H+ [cytosol] + NAD+ [cytosol] + Ferredoxin (reduced form 4:2) [cytosol] => NADH [cytosol] + 2 H+ [extracellular space] + Ferredoxin (oxidized form 4:2) [cytosol]
   Genes: WP_006315705.1 and WP_006315707.1 and WP_006315709.1 and WP_006315711.1 and WP_006315722.1 and WP_034429912.1

50. Salicin transport via PEP:Pyr PTS
   Phosphoenolpyruvate [cytosol] + Salicin [extracellular space] => Pyruvate [cytosol] + Salicin 6-phosphate [cytosol]

51. Sulfur diffusion
   Sulfur [extracellular space] <=> Sulfur [cytosol]
   Genes: none (spontaneous)

52. Sucrose transport via PEP:Pyr PTS
   Phosphoenolpyruvate [cytosol] + Sucrose [extracellular space] => Pyruvate [cytosol] + Sucrose 6-phosphate [cytosol]
   Genes: WP_006314493.1 or (WP_006310040.1 and WP_006311214.1 and WP_006316458.1)

53. Sulfate transport via ABC system, EC 3.6.3.25
   ATP [cytosol] + H2O [cytosol] + Sulfate [extracellular space] => ADP [cytosol] + H+ [cytosol] + Phosphate [cytosol] + Sulfate [cytosol]
   Genes: WP_006307442.1

54. Thymidine transport in via proton symport
   H+ [extracellular space] + Thymidine [extracellular space] => H+ [cytosol] + Thymidine [cytosol]
   Genes: WP_006315628.1

55. Trehalose transport via PEP:Pyr PTS, EC 2.7.1.69
   Phosphoenolpyruvate [cytosol] + Trehalose [extracellular space] => Pyruvate [cytosol] + Alpha,alpha'-Trehalose 6-phosphate [cytosol]
   Genes: WP_006311214.1 and WP_006314493.1 and WP_006316458.1

56. L tryptophan reversible transport via proton symport
   H+ [extracellular space] + L-Tryptophan [extracellular space] <=> H+ [cytosol] + L-Tryptophan [cytosol]

57. Tetradecanoate transport via proton symport
   H+ [periplasm] + Tetradecanoate (n-C14:0) [periplasm] => H+ [cytosol] + Tetradecanoate (n-C14:0) [cytosol]

58. Zinc transport via ABC system, EC 3.6.3.5
   ATP [cytosol] + H2O [cytosol] + Zinc [extracellular space] => ADP [cytosol] + H+ [cytosol] + Phosphate [cytosol] + Zinc [cytosol]
   Genes: WP_006307887.1 and WP_006307888.1 and WP_006307890.1

Subsystem: Transport